Pathway: Protein export - Psilocybe cubensis (magic mushroom)
KEGG pathway pcub03060
Organism: Psilocybe cubensis (magic mushroom) (Eukaryotes > Fungi > Basidiomycetes > Agaricomycetes)
Derived from the reference map by orthology, which does not show that the pathway is active here.
Only part of this genome's gene assignments is listed here.
Class: Genetic Information Processing > Folding, sorting and degradation

[Genes]
JR316_0001246: Golgi to ER traffic- protein [K01551; EC 7.3.2.7, 7.3.-.-]
JR316_0003834: Signal recognition particle [K03106; EC 3.6.5.4]
JR316_0010979: Endoplasmic reticulum chaperone BiP [K09490; EC 5.6.1.10]
JR316_0009034: Translocation protein SEC62 [K12275]
JR316_0008504: Signal peptidase complex catalytic subunit SEC11 [K13280; EC 3.4.21.89]
JR316_0013224: Signal peptidase complex catalytic subunit [K13280; EC 3.4.21.89]
